Regulon: LOC105052697 targets (part 2 of 4)
Species: Elaeis guineensis
Database: PlantRegMap
Product: transcription factor IIIA
Method: promoter scan with the factor's binding motif, no further support

Genes with the motif in their promoter, continued:
LOC105039738 LOC105039739 LOC105039740 LOC105039742 LOC105039744 LOC105039746 LOC105039748 LOC105039751 LOC105039753 LOC105039754 LOC105039755 LOC105039759 LOC105039760 LOC105039762 LOC105039767 LOC105039777 LOC105039783 LOC105039786 LOC105039787 LOC105039788 LOC105039789 LOC105039795 LOC105039798 LOC105039799 LOC105039801
LOC105039803 LOC105039805 LOC105039806 LOC105039808 LOC105039818 LOC105039819 LOC105039820 LOC105039822 LOC105039823 LOC105039827 LOC105039829 LOC105039830 LOC105039831 LOC105039833 LOC105039834 LOC105039835 LOC105039837 LOC105039839 LOC105039842 LOC105039844 LOC105039847 LOC105039855 LOC105039856 LOC105039860 LOC105039861
LOC105039862 LOC105039865 LOC105039867 LOC105039868 LOC105039869 LOC105039876 LOC105039877 LOC105039879 LOC105039884 LOC105039886 LOC105039887 LOC105039889 LOC105039891 LOC105039895 LOC105039901 LOC105039905 LOC105039907 LOC105039911 LOC105039913 LOC105039920 LOC105039922 LOC105039924 LOC105039930 LOC105039935 LOC105039939
LOC105039940 LOC105039941 LOC105039944 LOC105039947 LOC105039948 LOC105039950 LOC105039951 LOC105039952 LOC105039953 LOC105039954 LOC105039956 LOC105039967 LOC105039969 LOC105039972 LOC105039975 LOC105039976 LOC105039985 LOC105039991 LOC105039992 LOC105039993 LOC105039995 LOC105039999 LOC105040000 LOC105040002 LOC105040009
LOC105040010 LOC105040014 LOC105040015 LOC105040016 LOC105040020 LOC105040022 LOC105040026 LOC105040032 LOC105040034 LOC105040037 LOC105040041 LOC105040044 LOC105040045 LOC105040047 LOC105040049 LOC105040051 LOC105040056 LOC105040059 LOC105040061 LOC105040064 LOC105040066 LOC105040067 LOC105040068 LOC105040069 LOC105040071
LOC105040074 LOC105040075 LOC105040076 LOC105040077 LOC105040078 LOC105040089 LOC105040095 LOC105040096 LOC105040099 LOC105040102 LOC105040103 LOC105040105 LOC105040106 LOC105040110 LOC105040117 LOC105040123 LOC105040125 LOC105040129 LOC105040137 LOC105040141 LOC105040143 LOC105040144 LOC105040153 LOC105040155 LOC105040156
LOC105040157 LOC105040158 LOC105040165 LOC105040170 LOC105040172 LOC105040173 LOC105040174 LOC105040176 LOC105040177 LOC105040184 LOC105040194 LOC105040198 LOC105040201 LOC105040203 LOC105040204 LOC105040209 LOC105040210 LOC105040212 LOC105040216 LOC105040221 LOC105040222 LOC105040226 LOC105040230 LOC105040232 LOC105040235
LOC105040236 LOC105040237 LOC105040239 LOC105040248 LOC105040253 LOC105040255 LOC105040260 LOC105040263 LOC105040267 LOC105040268 LOC105040273 LOC105040276 LOC105040278 LOC105040288 LOC105040296 LOC105040303 LOC105040306 LOC105040307 LOC105040311 LOC105040315 LOC105040317 LOC105040323 LOC105040329 LOC105040331 LOC105040332
LOC105040336 LOC105040340 LOC105040352 LOC105040359 LOC105040364 LOC105040365 LOC105040382 LOC105040387 LOC105040391 LOC105040396 LOC105040406 LOC105040414 LOC105040415 LOC105040416 LOC105040417 LOC105040418 LOC105040419 LOC105040421 LOC105040424 LOC105040425 LOC105040429 LOC105040436 LOC105040437 LOC105040438 LOC105040439
LOC105040445 LOC105040447 LOC105040449 LOC105040451 LOC105040455 LOC105040460 LOC105040462 LOC105040464 LOC105040466 LOC105040468 LOC105040475 LOC105040476 LOC105040477 LOC105040478 LOC105040483 LOC105040484 LOC105040487 LOC105040492 LOC105040496 LOC105040501 LOC105040502 LOC105040504 LOC105040508 LOC105040516 LOC105040519
LOC105040522 LOC105040524 LOC105040530 LOC105040532 LOC105040533 LOC105040536 LOC105040537 LOC105040538 LOC105040539 LOC105040542 LOC105040543 LOC105040544 LOC105040546 LOC105040550 LOC105040551 LOC105040558 LOC105040559 LOC105040562 LOC105040565 LOC105040569 LOC105040573 LOC105040577 LOC105040580 LOC105040584 LOC105040590
LOC105040591 LOC105040600 LOC105040602 LOC105040603 LOC105040604 LOC105040605 LOC105040606 LOC105040607 LOC105040625 LOC105040626 LOC105040628 LOC105040629 LOC105040634 LOC105040636 LOC105040638 LOC105040639 LOC105040644 LOC105040645 LOC105040646 LOC105040648 LOC105040653 LOC105040654 LOC105040659 LOC105040661 LOC105040662
LOC105040663 LOC105040665 LOC105040669 LOC105040670 LOC105040671 LOC105040674 LOC105040677 LOC105040679 LOC105040681 LOC105040684 LOC105040692 LOC105040693 LOC105040699 LOC105040700 LOC105040704 LOC105040707 LOC105040713 LOC105040716 LOC105040720 LOC105040721 LOC105040725 LOC105040727 LOC105040728 LOC105040729 LOC105040735
LOC105040738 LOC105040740 LOC105040741 LOC105040743 LOC105040744 LOC105040748 LOC105040751 LOC105040753 LOC105040754 LOC105040756 LOC105040759 LOC105040760 LOC105040765 LOC105040769 LOC105040770 LOC105040771 LOC105040773 LOC105040776 LOC105040780 LOC105040784 LOC105040788 LOC105040793 LOC105040795 LOC105040796 LOC105040798
LOC105040799 LOC105040800 LOC105040802 LOC105040803 LOC105040812 LOC105040818 LOC105040823 LOC105040831 LOC105040834 LOC105040838 LOC105040840 LOC105040841 LOC105040852 LOC105040853 LOC105040855 LOC105040856 LOC105040857 LOC105040860 LOC105040862 LOC105040868 LOC105040884 LOC105040885 LOC105040887 LOC105040888 LOC105040890
LOC105040892 LOC105040893 LOC105040898 LOC105040901 LOC105040903 LOC105040910 LOC105040913 LOC105040915 LOC105040916 LOC105040931 LOC105040934 LOC105040937 LOC105040939 LOC105040943 LOC105040948 LOC105040949 LOC105040952 LOC105040956 LOC105040957 LOC105040967 LOC105040971 LOC105040976 LOC105040979 LOC105040985 LOC105040986
LOC105040995 LOC105040997 LOC105040998 LOC105040999 LOC105041000 LOC105041001 LOC105041006 LOC105041013 LOC105041016 LOC105041017 LOC105041023 LOC105041029 LOC105041030 LOC105041031 LOC105041033 LOC105041043 LOC105041045 LOC105041046 LOC105041049 LOC105041050 LOC105041051 LOC105041052 LOC105041055 LOC105041059 LOC105041063
LOC105041064 LOC105041065 LOC105041068 LOC105041077 LOC105041078 LOC105041082 LOC105041084 LOC105041089 LOC105041093 LOC105041095 LOC105041096 LOC105041100 LOC105041102 LOC105041104 LOC105041109 LOC105041110 LOC105041111 LOC105041112 LOC105041113 LOC105041119 LOC105041120 LOC105041121 LOC105041122 LOC105041124 LOC105041127
LOC105041128 LOC105041129 LOC105041133 LOC105041142 LOC105041151 LOC105041157 LOC105041158 LOC105041160 LOC105041165 LOC105041169 LOC105041170 LOC105041172 LOC105041179 LOC105041181 LOC105041182 LOC105041183 LOC105041184 LOC105041185 LOC105041190 LOC105041192 LOC105041199 LOC105041201 LOC105041202 LOC105041206 LOC105041209
LOC105041210 LOC105041211 LOC105041214 LOC105041219 LOC105041220 LOC105041221 LOC105041231 LOC105041232 LOC105041233 LOC105041234 LOC105041236 LOC105041239 LOC105041240 LOC105041243 LOC105041250 LOC105041252 LOC105041255 LOC105041265 LOC105041270 LOC105041271 LOC105041273 LOC105041278 LOC105041281 LOC105041285 LOC105041287
LOC105041291 LOC105041293 LOC105041294 LOC105041295 LOC105041298 LOC105041305 LOC105041307 LOC105041308 LOC105041314 LOC105041316 LOC105041318 LOC105041324 LOC105041325 LOC105041326 LOC105041328 LOC105041331 LOC105041332 LOC105041343 LOC105041349 LOC105041355 LOC105041356 LOC105041365 LOC105041366 LOC105041369 LOC105041372
LOC105041374 LOC105041375 LOC105041376 LOC105041379 LOC105041384 LOC105041388 LOC105041389 LOC105041390 LOC105041391 LOC105041392 LOC105041394 LOC105041400 LOC105041402 LOC105041407 LOC105041408 LOC105041415 LOC105041416 LOC105041422 LOC105041424 LOC105041425 LOC105041432 LOC105041435 LOC105041437 LOC105041444 LOC105041450
LOC105041454 LOC105041456 LOC105041460 LOC105041465 LOC105041467 LOC105041468 LOC105041471 LOC105041472 LOC105041473 LOC105041477 LOC105041482 LOC105041484 LOC105041486 LOC105041487 LOC105041492 LOC105041497 LOC105041498 LOC105041501 LOC105041505 LOC105041516 LOC105041519 LOC105041530 LOC105041537 LOC105041539 LOC105041544
LOC105041546 LOC105041548 LOC105041550 LOC105041555 LOC105041560 LOC105041564 LOC105041565 LOC105041568 LOC105041575 LOC105041576 LOC105041578 LOC105041579 LOC105041581 LOC105041584 LOC105041587 LOC105041590 LOC105041591 LOC105041592 LOC105041616 LOC105041617 LOC105041618 LOC105041620 LOC105041622 LOC105041628 LOC105041629
LOC105041633 LOC105041639 LOC105041643 LOC105041644 LOC105041649 LOC105041654 LOC105041661 LOC105041663 LOC105041665 LOC105041667 LOC105041675 LOC105041676 LOC105041698 LOC105041700 LOC105041702 LOC105041706 LOC105041707 LOC105041709 LOC105041711 LOC105041714 LOC105041715 LOC105041716 LOC105041728 LOC105041729 LOC105041730
LOC105041734 LOC105041737 LOC105041741 LOC105041744 LOC105041747 LOC105041751 LOC105041755 LOC105041760 LOC105041764 LOC105041767 LOC105041772 LOC105041782 LOC105041783 LOC105041784 LOC105041785 LOC105041787 LOC105041788 LOC105041791 LOC105041796 LOC105041805 LOC105041806 LOC105041807 LOC105041808 LOC105041809 LOC105041818
LOC105041821 LOC105041822 LOC105041823 LOC105041829 LOC105041833 LOC105041834 LOC105041835 LOC105041837 LOC105041842 LOC105041844 LOC105041855 LOC105041858 LOC105041860 LOC105041862 LOC105041865 LOC105041866 LOC105041870 LOC105041876 LOC105041880 LOC105041886 LOC105041890 LOC105041896 LOC105041899 LOC105041900 LOC105041901
LOC105041907 LOC105041908 LOC105041911 LOC105041913 LOC105041918 LOC105041919 LOC105041921 LOC105041927 LOC105041934 LOC105041936 LOC105041942 LOC105041944 LOC105041950 LOC105041951 LOC105041955 LOC105041956 LOC105041957 LOC105041958 LOC105041961 LOC105041964 LOC105041966 LOC105041968 LOC105041971 LOC105041972 LOC105041976
LOC105041977 LOC105041978 LOC105041979 LOC105041980 LOC105041984 LOC105041985 LOC105041986 LOC105041988 LOC105041993 LOC105041994 LOC105041996 LOC105041999 LOC105042001 LOC105042003 LOC105042005 LOC105042008 LOC105042009 LOC105042011 LOC105042013 LOC105042015 LOC105042016 LOC105042020 LOC105042021 LOC105042022 LOC105042027
LOC105042036 LOC105042037 LOC105042041 LOC105042044 LOC105042053 LOC105042056 LOC105042061 LOC105042062 LOC105042068 LOC105042071 LOC105042072 LOC105042075 LOC105042080 LOC105042083 LOC105042084 LOC105042087 LOC105042089 LOC105042090 LOC105042092 LOC105042093 LOC105042097 LOC105042099 LOC105042104 LOC105042107 LOC105042110
LOC105042120 LOC105042128 LOC105042131 LOC105042133 LOC105042134 LOC105042138 LOC105042142 LOC105042144 LOC105042148 LOC105042156 LOC105042157 LOC105042165 LOC105042166 LOC105042167 LOC105042169 LOC105042172 LOC105042175 LOC105042176 LOC105042178 LOC105042179 LOC105042188 LOC105042190 LOC105042192 LOC105042193 LOC105042198
LOC105042200 LOC105042201 LOC105042206 LOC105042210 LOC105042214 LOC105042216 LOC105042219 LOC105042220 LOC105042222 LOC105042223 LOC105042228 LOC105042230 LOC105042232 LOC105042236 LOC105042242 LOC105042247 LOC105042248 LOC105042249 LOC105042255 LOC105042257 LOC105042258 LOC105042264 LOC105042271 LOC105042277 LOC105042280
LOC105042283 LOC105042289 LOC105042290 LOC105042291 LOC105042293 LOC105042294 LOC105042297 LOC105042298 LOC105042301 LOC105042306 LOC105042307 LOC105042311 LOC105042313 LOC105042332 LOC105042337 LOC105042338 LOC105042341 LOC105042343 LOC105042345 LOC105042348 LOC105042356 LOC105042357 LOC105042360 LOC105042361 LOC105042362
LOC105042363 LOC105042365 LOC105042367 LOC105042379 LOC105042381 LOC105042382 LOC105042387 LOC105042391 LOC105042392 LOC105042393 LOC105042397 LOC105042398 LOC105042399 LOC105042402 LOC105042403 LOC105042407 LOC105042412 LOC105042414 LOC105042417 LOC105042422 LOC105042429 LOC105042431 LOC105042439 LOC105042441 LOC105042447
LOC105042450 LOC105042451 LOC105042453 LOC105042454 LOC105042455 LOC105042458 LOC105042463 LOC105042464 LOC105042467 LOC105042470 LOC105042471 LOC105042472 LOC105042473 LOC105042484 LOC105042488 LOC105042492 LOC105042493 LOC105042497 LOC105042503 LOC105042505 LOC105042512 LOC105042514 LOC105042517 LOC105042520 LOC105042522
LOC105042523 LOC105042524 LOC105042527 LOC105042533 LOC105042534 LOC105042538 LOC105042542 LOC105042543 LOC105042547 LOC105042554 LOC105042555 LOC105042557 LOC105042558 LOC105042560 LOC105042562 LOC105042567 LOC105042568 LOC105042571 LOC105042573 LOC105042574 LOC105042577 LOC105042578 LOC105042582 LOC105042583 LOC105042585
LOC105042598 LOC105042603 LOC105042604 LOC105042615 LOC105042618 LOC105042625 LOC105042627 LOC105042631 LOC105042635 LOC105042636 LOC105042638 LOC105042640 LOC105042643 LOC105042648 LOC105042657 LOC105042661 LOC105042662 LOC105042663 LOC105042667 LOC105042680 LOC105042690 LOC105042692 LOC105042696 LOC105042698 LOC105042704
LOC105042713 LOC105042716 LOC105042717 LOC105042718 LOC105042719 LOC105042721 LOC105042724 LOC105042726 LOC105042727 LOC105042728 LOC105042729 LOC105042733 LOC105042738 LOC105042748 LOC105042750 LOC105042751 LOC105042756 LOC105042759 LOC105042762 LOC105042768 LOC105042770 LOC105042772 LOC105042775 LOC105042785 LOC105042786
LOC105042790 LOC105042795 LOC105042796 LOC105042798 LOC105042802 LOC105042808 LOC105042809 LOC105042812 LOC105042815 LOC105042819 LOC105042820 LOC105042823 LOC105042824 LOC105042825 LOC105042826 LOC105042831 LOC105042834 LOC105042838 LOC105042842 LOC105042854 LOC105042858 LOC105042859 LOC105042860 LOC105042862 LOC105042870
LOC105042879 LOC105042880 LOC105042881 LOC105042882 LOC105042883 LOC105042886 LOC105042888 LOC105042894 LOC105042898 LOC105042903 LOC105042904 LOC105042908 LOC105042911 LOC105042917 LOC105042919 LOC105042921 LOC105042922 LOC105042923 LOC105042929 LOC105042930 LOC105042933 LOC105042935 LOC105042938 LOC105042940 LOC105042942
LOC105042943 LOC105042945 LOC105042948 LOC105042951 LOC105042954 LOC105042957 LOC105042958 LOC105042959 LOC105042961 LOC105042965 LOC105042967 LOC105042968 LOC105042969 LOC105042970 LOC105042971 LOC105042974 LOC105042975 LOC105042976 LOC105042979 LOC105042980 LOC105042984 LOC105042986 LOC105042987 LOC105042991 LOC105042995
LOC105042996 LOC105042999 LOC105043001 LOC105043002 LOC105043011 LOC105043012 LOC105043018 LOC105043019 LOC105043023 LOC105043024 LOC105043025 LOC105043026 LOC105043027 LOC105043031 LOC105043040 LOC105043042 LOC105043053 LOC105043054 LOC105043055 LOC105043056 LOC105043062 LOC105043064 LOC105043069 LOC105043073 LOC105043074
LOC105043077 LOC105043078 LOC105043080 LOC105043082 LOC105043083 LOC105043084 LOC105043093 LOC105043095 LOC105043096 LOC105043097 LOC105043098 LOC105043103 LOC105043105 LOC105043113 LOC105043114 LOC105043119 LOC105043123 LOC105043124 LOC105043126 LOC105043130 LOC105043131 LOC105043137 LOC105043138 LOC105043139 LOC105043142
LOC105043143 LOC105043146 LOC105043149 LOC105043150 LOC105043151 LOC105043158 LOC105043161 LOC105043162 LOC105043163 LOC105043166 LOC105043167 LOC105043170 LOC105043172 LOC105043173 LOC105043176 LOC105043178 LOC105043185 LOC105043189 LOC105043191 LOC105043194 LOC105043196 LOC105043200 LOC105043202 LOC105043204 LOC105043208
LOC105043209 LOC105043213 LOC105043218 LOC105043220 LOC105043222 LOC105043226 LOC105043228 LOC105043231 LOC105043232 LOC105043233 LOC105043239 LOC105043244 LOC105043245 LOC105043248 LOC105043259 LOC105043273 LOC105043274 LOC105043278 LOC105043279 LOC105043281 LOC105043285 LOC105043288 LOC105043300 LOC105043303 LOC105043307
LOC105043309 LOC105043310 LOC105043311 LOC105043312 LOC105043313 LOC105043319 LOC105043320 LOC105043323 LOC105043327 LOC105043330 LOC105043332 LOC105043335 LOC105043336 LOC105043337 LOC105043347 LOC105043348 LOC105043349 LOC105043355 LOC105043357 LOC105043361 LOC105043366 LOC105043368 LOC105043369 LOC105043373 LOC105043375
LOC105043377 LOC105043379 LOC105043381 LOC105043382 LOC105043385 LOC105043389 LOC105043396 LOC105043397 LOC105043400 LOC105043403 LOC105043405 LOC105043408 LOC105043411 LOC105043415 LOC105043418 LOC105043420 LOC105043421 LOC105043423 LOC105043424 LOC105043446 LOC105043448 LOC105043449 LOC105043450 LOC105043451 LOC105043452
LOC105043453 LOC105043458 LOC105043459 LOC105043460 LOC105043464 LOC105043465 LOC105043466 LOC105043468 LOC105043469 LOC105043474 LOC105043478 LOC105043481 LOC105043483 LOC105043485 LOC105043487 LOC105043489 LOC105043493 LOC105043494 LOC105043495 LOC105043497 LOC105043502 LOC105043503 LOC105043507 LOC105043511 LOC105043522
LOC105043523 LOC105043525 LOC105043526 LOC105043530 LOC105043532 LOC105043534 LOC105043539 LOC105043540 LOC105043541 LOC105043550 LOC105043551 LOC105043555 LOC105043558 LOC105043567 LOC105043568 LOC105043570 LOC105043574 LOC105043578 LOC105043582 LOC105043585 LOC105043587 LOC105043588 LOC105043589 LOC105043596 LOC105043598
LOC105043599 LOC105043601 LOC105043603 LOC105043604 LOC105043607 LOC105043608 LOC105043612 LOC105043623 LOC105043629 LOC105043633 LOC105043638 LOC105043643 LOC105043644 LOC105043650 LOC105043654 LOC105043657 LOC105043658 LOC105043661 LOC105043664 LOC105043665 LOC105043666 LOC105043668 LOC105043669 LOC105043673 LOC105043674
LOC105043678 LOC105043690 LOC105043703 LOC105043704 LOC105043705 LOC105043707 LOC105043709 LOC105043713 LOC105043718 LOC105043721 LOC105043727 LOC105043733 LOC105043735 LOC105043739 LOC105043741 LOC105043743 LOC105043744 LOC105043759 LOC105043768 LOC105043770 LOC105043772 LOC105043777 LOC105043778 LOC105043781 LOC105043787
LOC105043788 LOC105043789 LOC105043800 LOC105043811 LOC105043812 LOC105043815 LOC105043820 LOC105043824 LOC105043827 LOC105043831 LOC105043837 LOC105043845 LOC105043847 LOC105043848 LOC105043850 LOC105043852 LOC105043857 LOC105043858 LOC105043863 LOC105043866 LOC105043868 LOC105043869 LOC105043870 LOC105043872 LOC105043876
LOC105043880 LOC105043883 LOC105043886 LOC105043888 LOC105043891 LOC105043894 LOC105043900 LOC105043904 LOC105043905 LOC105043911 LOC105043913 LOC105043918 LOC105043923 LOC105043926 LOC105043928 LOC105043932 LOC105043933 LOC105043935 LOC105043940 LOC105043945 LOC105043947 LOC105043950 LOC105043953 LOC105043954 LOC105043965
LOC105043977 LOC105043980 LOC105043981 LOC105043985 LOC105043986 LOC105043987 LOC105043997 LOC105044000 LOC105044007 LOC105044017 LOC105044023 LOC105044025 LOC105044028 LOC105044037 LOC105044039 LOC105044040 LOC105044043 LOC105044046 LOC105044049 LOC105044053 LOC105044055 LOC105044059 LOC105044062 LOC105044066 LOC105044067
LOC105044074 LOC105044080 LOC105044089 LOC105044090 LOC105044102 LOC105044104 LOC105044105 LOC105044107 LOC105044109 LOC105044114 LOC105044126 LOC105044128 LOC105044130 LOC105044133 LOC105044146 LOC105044148 LOC105044151 LOC105044153 LOC105044162 LOC105044171 LOC105044172 LOC105044174 LOC105044180 LOC105044184 LOC105044186
LOC105044190 LOC105044191 LOC105044193 LOC105044195 LOC105044198 LOC105044201 LOC105044202 LOC105044206 LOC105044209 LOC105044211 LOC105044214 LOC105044215 LOC105044220 LOC105044223 LOC105044224 LOC105044226 LOC105044232 LOC105044237 LOC105044242 LOC105044250 LOC105044251 LOC105044253 LOC105044256 LOC105044258 LOC105044259
LOC105044260 LOC105044264 LOC105044274 LOC105044275 LOC105044276 LOC105044277 LOC105044280 LOC105044281 LOC105044284 LOC105044286 LOC105044287 LOC105044291 LOC105044293 LOC105044295 LOC105044296 LOC105044300 LOC105044301 LOC105044302 LOC105044304 LOC105044310 LOC105044313 LOC105044314 LOC105044316 LOC105044327 LOC105044338
LOC105044342 LOC105044343 LOC105044347 LOC105044354 LOC105044355 LOC105044359 LOC105044360 LOC105044363 LOC105044365 LOC105044366 LOC105044367 LOC105044368 LOC105044376 LOC105044382 LOC105044394 LOC105044395 LOC105044399 LOC105044401 LOC105044403 LOC105044406 LOC105044410 LOC105044414 LOC105044420 LOC105044423 LOC105044424
LOC105044427 LOC105044436 LOC105044437 LOC105044441 LOC105044442 LOC105044443 LOC105044447 LOC105044451 LOC105044452 LOC105044459 LOC105044461 LOC105044463 LOC105044466 LOC105044469 LOC105044471 LOC105044474 LOC105044477 LOC105044478 LOC105044479 LOC105044481 LOC105044486 LOC105044487 LOC105044488 LOC105044492 LOC105044493
LOC105044496 LOC105044500 LOC105044501 LOC105044504 LOC105044506 LOC105044511 LOC105044512 LOC105044514 LOC105044524 LOC105044525 LOC105044528 LOC105044529 LOC105044531 LOC105044536 LOC105044537 LOC105044539 LOC105044541 LOC105044544 LOC105044552 LOC105044556 LOC105044557 LOC105044561 LOC105044566 LOC105044568 LOC105044574
LOC105044578 LOC105044580 LOC105044581 LOC105044583 LOC105044584 LOC105044587 LOC105044588 LOC105044594 LOC105044595 LOC105044596 LOC105044597 LOC105044599 LOC105044603 LOC105044604 LOC105044611 LOC105044616 LOC105044617 LOC105044625 LOC105044627 LOC105044639 LOC105044642 LOC105044647 LOC105044649 LOC105044659 LOC105044660
LOC105044661 LOC105044662 LOC105044665 LOC105044667 LOC105044672 LOC105044677 LOC105044678 LOC105044680 LOC105044682 LOC105044687 LOC105044693 LOC105044694 LOC105044695 LOC105044697 LOC105044698 LOC105044704 LOC105044705 LOC105044715 LOC105044717 LOC105044719 LOC105044724 LOC105044727 LOC105044738 LOC105044741 LOC105044743
LOC105044745 LOC105044748 LOC105044756 LOC105044758 LOC105044761 LOC105044763 LOC105044764 LOC105044766 LOC105044777 LOC105044778 LOC105044785 LOC105044786 LOC105044788 LOC105044790 LOC105044792 LOC105044795 LOC105044797 LOC105044799 LOC105044807 LOC105044816 LOC105044822 LOC105044823 LOC105044830 LOC105044854 LOC105044855
LOC105044862 LOC105044868 LOC105044873 LOC105044874 LOC105044881 LOC105044885 LOC105044886 LOC105044891 LOC105044893 LOC105044894 LOC105044898 LOC105044900 LOC105044902 LOC105044904 LOC105044913 LOC105044914 LOC105044917 LOC105044918 LOC105044919 LOC105044921 LOC105044930 LOC105044935 LOC105044937 LOC105044938 LOC105044943
LOC105044946 LOC105044951 LOC105044958 LOC105044959 LOC105044964 LOC105044966 LOC105044969 LOC105044974 LOC105044984 LOC105044992 LOC105045003 LOC105045010 LOC105045012 LOC105045015 LOC105045020 LOC105045023 LOC105045024 LOC105045026 LOC105045029 LOC105045034 LOC105045042 LOC105045044 LOC105045046 LOC105045050 LOC105045057
LOC105045058 LOC105045059 LOC105045060 LOC105045061 LOC105045067 LOC105045069 LOC105045073 LOC105045075 LOC105045076 LOC105045078 LOC105045079 LOC105045082 LOC105045084 LOC105045086 LOC105045093 LOC105045105 LOC105045107 LOC105045108 LOC105045112 LOC105045116 LOC105045125 LOC105045126 LOC105045127 LOC105045131 LOC105045136
LOC105045139 LOC105045143 LOC105045147 LOC105045149 LOC105045151 LOC105045160 LOC105045163 LOC105045164 LOC105045166 LOC105045169 LOC105045172 LOC105045173 LOC105045175 LOC105045182 LOC105045185 LOC105045187 LOC105045189 LOC105045191 LOC105045195 LOC105045197 LOC105045203 LOC105045204 LOC105045209 LOC105045212 LOC105045215
LOC105045221 LOC105045222 LOC105045223 LOC105045228 LOC105045229 LOC105045231 LOC105045233 LOC105045241 LOC105045243 LOC105045244 LOC105045245 LOC105045248 LOC105045249 LOC105045251 LOC105045253 LOC105045255 LOC105045257 LOC105045261 LOC105045263 LOC105045270 LOC105045274 LOC105045289 LOC105045294 LOC105045296 LOC105045301
LOC105045302 LOC105045303 LOC105045311 LOC105045312 LOC105045317 LOC105045319 LOC105045321 LOC105045322 LOC105045323 LOC105045329 LOC105045331 LOC105045333 LOC105045336 LOC105045337 LOC105045340 LOC105045350 LOC105045351 LOC105045353 LOC105045354 LOC105045355 LOC105045358 LOC105045359 LOC105045360 LOC105045361 LOC105045362
LOC105045366 LOC105045369 LOC105045373 LOC105045378 LOC105045380 LOC105045382 LOC105045383 LOC105045385 LOC105045386 LOC105045387 LOC105045389 LOC105045390 LOC105045392 LOC105045394 LOC105045398 LOC105045399 LOC105045401 LOC105045402 LOC105045406 LOC105045408 LOC105045411 LOC105045414 LOC105045415 LOC105045416 LOC105045418
LOC105045423 LOC105045435 LOC105045436 LOC105045437 LOC105045438 LOC105045441 LOC105045443 LOC105045448 LOC105045460 LOC105045463 LOC105045466 LOC105045467 LOC105045468 LOC105045470 LOC105045472 LOC105045476 LOC105045481 LOC105045489 LOC105045491 LOC105045493 LOC105045495 LOC105045496 LOC105045498 LOC105045501 LOC105045502
LOC105045507 LOC105045510 LOC105045516 LOC105045522 LOC105045524 LOC105045526 LOC105045528 LOC105045530 LOC105045531 LOC105045536 LOC105045538 LOC105045541 LOC105045542 LOC105045548 LOC105045550 LOC105045556 LOC105045561 LOC105045562 LOC105045566 LOC105045567 LOC105045569 LOC105045570 LOC105045583 LOC105045586 LOC105045591
LOC105045596 LOC105045598 LOC105045600 LOC105045604 LOC105045606 LOC105045608 LOC105045617 LOC105045620 LOC105045621 LOC105045622 LOC105045624 LOC105045625 LOC105045639 LOC105045642 LOC105045643 LOC105045651 LOC105045654 LOC105045657 LOC105045659 LOC105045662 LOC105045669 LOC105045673 LOC105045675 LOC105045676 LOC105045684
LOC105045686 LOC105045689 LOC105045690 LOC105045692 LOC105045693 LOC105045695 LOC105045697 LOC105045699 LOC105045701 LOC105045702 LOC105045703 LOC105045708 LOC105045709 LOC105045719 LOC105045723 LOC105045725 LOC105045732 LOC105045734 LOC105045741 LOC105045742 LOC105045743 LOC105045745 LOC105045746 LOC105045749 LOC105045752
LOC105045755 LOC105045757 LOC105045759 LOC105045764 LOC105045769 LOC105045770 LOC105045775 LOC105045776 LOC105045785 LOC105045789 LOC105045797 LOC105045800 LOC105045810 LOC105045812 LOC105045813 LOC105045818 LOC105045819 LOC105045821 LOC105045828 LOC105045831 LOC105045835 LOC105045836 LOC105045837 LOC105045839 LOC105045840
LOC105045844 LOC105045852 LOC105045854 LOC105045856 LOC105045858 LOC105045860 LOC105045864 LOC105045865 LOC105045866 LOC105045867 LOC105045869 LOC105045872 LOC105045873 LOC105045876 LOC105045877 LOC105045879 LOC105045883 LOC105045884 LOC105045888 LOC105045892 LOC105045893 LOC105045894 LOC105045895 LOC105045897 LOC105045902
LOC105045910 LOC105045912 LOC105045913 LOC105045915 LOC105045916 LOC105045920 LOC105045924 LOC105045927 LOC105045932 LOC105045935 LOC105045942 LOC105045945 LOC105045946 LOC105045956 LOC105045960 LOC105045963 LOC105045971 LOC105045973 LOC105045974 LOC105045976 LOC105045979 LOC105045986 LOC105045990 LOC105045993 LOC105045995
LOC105045999 LOC105046000 LOC105046002 LOC105046008 LOC105046018 LOC105046030 LOC105046032 LOC105046034 LOC105046036 LOC105046039 LOC105046040 LOC105046044 LOC105046047 LOC105046048 LOC105046055 LOC105046056 LOC105046061 LOC105046070 LOC105046073 LOC105046074 LOC105046078 LOC105046084 LOC105046087 LOC105046091 LOC105046092
LOC105046095 LOC105046097 LOC105046098 LOC105046099 LOC105046102 LOC105046105 LOC105046108 LOC105046112 LOC105046117 LOC105046120 LOC105046121 LOC105046124 LOC105046125 LOC105046127 LOC105046139 LOC105046141 LOC105046142 LOC105046145 LOC105046146 LOC105046147 LOC105046148 LOC105046152 LOC105046155 LOC105046156 LOC105046157
LOC105046160 LOC105046163 LOC105046170 LOC105046173 LOC105046174 LOC105046175 LOC105046182 LOC105046183 LOC105046184 LOC105046187 LOC105046189 LOC105046190 LOC105046191 LOC105046195 LOC105046198 LOC105046201 LOC105046203 LOC105046205 LOC105046206 LOC105046208 LOC105046210 LOC105046213 LOC105046214 LOC105046216 LOC105046218
LOC105046222 LOC105046231 LOC105046233 LOC105046238 LOC105046239 LOC105046244 LOC105046245 LOC105046246 LOC105046251 LOC105046254 LOC105046257 LOC105046262 LOC105046265 LOC105046269 LOC105046270 LOC105046276 LOC105046289 LOC105046291 LOC105046294 LOC105046301 LOC105046304 LOC105046311 LOC105046321 LOC105046323 LOC105046324
LOC105046326 LOC105046327 LOC105046329 LOC105046332 LOC105046338 LOC105046341 LOC105046344 LOC105046346 LOC105046349 LOC105046358 LOC105046359 LOC105046360 LOC105046361 LOC105046363 LOC105046370 LOC105046371 LOC105046374 LOC105046375 LOC105046385 LOC105046386 LOC105046389 LOC105046391 LOC105046392 LOC105046394 LOC105046397
LOC105046401 LOC105046402 LOC105046404 LOC105046405 LOC105046407 LOC105046420 LOC105046422 LOC105046424 LOC105046425 LOC105046429 LOC105046431 LOC105046434 LOC105046435 LOC105046436 LOC105046437 LOC105046438 LOC105046439 LOC105046440 LOC105046441 LOC105046444 LOC105046445 LOC105046447 LOC105046451 LOC105046460 LOC105046461
LOC105046462 LOC105046474 LOC105046477 LOC105046480 LOC105046486 LOC105046487 LOC105046509 LOC105046511 LOC105046513 LOC105046516 LOC105046517 LOC105046530 LOC105046531 LOC105046532 LOC105046533 LOC105046541 LOC105046545 LOC105046548 LOC105046552 LOC105046554 LOC105046555 LOC105046558 LOC105046560 LOC105046564 LOC105046565
LOC105046566 LOC105046567 LOC105046568 LOC105046571 LOC105046573 LOC105046578 LOC105046583 LOC105046585 LOC105046587 LOC105046589 LOC105046590 LOC105046591 LOC105046595 LOC105046597 LOC105046603 LOC105046606 LOC105046614 LOC105046619 LOC105046620 LOC105046621 LOC105046624 LOC105046626 LOC105046628 LOC105046629 LOC105046632
LOC105046636 LOC105046640 LOC105046655 LOC105046659 LOC105046661 LOC105046662 LOC105046671 LOC105046679 LOC105046682 LOC105046686 LOC105046688 LOC105046698 LOC105046699 LOC105046707 LOC105046708 LOC105046721 LOC105046722 LOC105046723 LOC105046728 LOC105046729 LOC105046734 LOC105046740 LOC105046741 LOC105046743 LOC105046750
LOC105046752 LOC105046756 LOC105046759 LOC105046762 LOC105046763 LOC105046765 LOC105046773 LOC105046775 LOC105046778 LOC105046779 LOC105046780 LOC105046781 LOC105046782 LOC105046784 LOC105046785 LOC105046793 LOC105046795 LOC105046796 LOC105046798 LOC105046803 LOC105046804 LOC105046808 LOC105046811 LOC105046817 LOC105046819
LOC105046820 LOC105046825 LOC105046827 LOC105046828 LOC105046829 LOC105046830 LOC105046831 LOC105046833 LOC105046834 LOC105046836 LOC105046837 LOC105046838 LOC105046839 LOC105046842 LOC105046843 LOC105046847 LOC105046854 LOC105046856 LOC105046862 LOC105046863 LOC105046877 LOC105046878 LOC105046879 LOC105046880 LOC105046882
LOC105046885 LOC105046887 LOC105046891 LOC105046893 LOC105046894 LOC105046896 LOC105046898 LOC105046902 LOC105046908 LOC105046919 LOC105046928 LOC105046929 LOC105046930 LOC105046933 LOC105046936 LOC105046937 LOC105046942 LOC105046945 LOC105046949 LOC105046950 LOC105046951 LOC105046954 LOC105046955 LOC105046961 LOC105046965
LOC105046967 LOC105046969 LOC105046975 LOC105046977 LOC105046978 LOC105046980 LOC105046985 LOC105046986 LOC105046990 LOC105046993 LOC105046995 LOC105046996 LOC105046999 LOC105047000 LOC105047007 LOC105047013 LOC105047014 LOC105047017 LOC105047019 LOC105047021 LOC105047028 LOC105047032 LOC105047034 LOC105047035 LOC105047038
LOC105047045 LOC105047049 LOC105047051 LOC105047052 LOC105047057 LOC105047058 LOC105047059 LOC105047062 LOC105047066 LOC105047068 LOC105047070 LOC105047071 LOC105047076 LOC105047077 LOC105047078 LOC105047079 LOC105047088 LOC105047092 LOC105047096 LOC105047098 LOC105047101 LOC105047106 LOC105047112 LOC105047113 LOC105047116
LOC105047126 LOC105047129 LOC105047131 LOC105047137 LOC105047141 LOC105047142 LOC105047144 LOC105047145 LOC105047149 LOC105047156 LOC105047157 LOC105047159 LOC105047163 LOC105047164 LOC105047165 LOC105047166 LOC105047171 LOC105047173 LOC105047174 LOC105047183 LOC105047188 LOC105047190 LOC105047191 LOC105047193 LOC105047195
LOC105047198 LOC105047202 LOC105047208 LOC105047209 LOC105047211 LOC105047212 LOC105047213 LOC105047220 LOC105047231 LOC105047232 LOC105047234 LOC105047236 LOC105047238 LOC105047239 LOC105047247 LOC105047250 LOC105047256 LOC105047257 LOC105047260 LOC105047261 LOC105047265 LOC105047269 LOC105047271 LOC105047276 LOC105047277
